Fatty Acid Degradation in Carboxydothermus pertinax Ug1
Subsystem of EMBL GEMs Carboxydothermus pertinax Ug1, a genome-scale metabolic model of Carboxydothermus pertinax Ug1. It holds 3 reactions and 7 genes.
The model file names no subsystems; reactions are grouped by the subsystem or pathway that their identifiers have in BiGG, VMH, KEGG or MetaCyc, so a group may be only a fragment of its pathway.

1. Acyl-CoA dehydrogenase (butanoyl-CoA) (ACOAD1), EC 1.3.99.2
   Crotonoyl-CoA + H+ + NADH → Butanoyl-CoA + NAD+  (cytosol)
   Genes: WP_075858410.1 or WP_075859993.1 or WP_075859997.1 or WP_075860203.1

2. Acyl-CoA dehydrogenase (hexanoyl-CoA) (ACOAD2), EC 1.3.1.44
   H+ + Trans-Hex-2-enoyl-CoA + NADH → Hexanoyl-CoA (n-C6:0CoA) + NAD+  (cytosol)
   Genes: WP_075859997.1 or WP_075860203.1

3. Fatty acid  CoA ligase  tetradecanoate (FACOAL140)
   ATP + CoA + Tetradecanoate (n-C14:0) → AMP + Diphosphate + Tetradecanoyl-CoA (n-C14:0CoA)  (cytosol)
   Genes: WP_075858346.1 or WP_075859929.1 or WP_075859988.1

Genes: WP_075858410.1, WP_075859993.1, WP_075859997.1, WP_075860203.1, WP_075858346.1, WP_075859929.1, WP_075859988.1